Pathway: Steroid biosynthesis - Echinococcus granulosus (hydatid tapeworm)
KEGG pathway egl00100
Organism: Echinococcus granulosus (hydatid tapeworm) (Eukaryotes > Animals > other Protostomes > Flatworms)
Projected from a reference pathway through KEGG orthologs, so not all of it need apply to this organism.
Only part of this genome's gene assignments is listed here.
Class: Metabolism > Lipid metabolism

[Reactions]
  4,4-Dimethyl-5alpha-cholesta-8,14,24-trien-3beta-ol => 14-Demethyllanosterol. 14-Demethyllanosterol + NADP+ <=> 4,4-Dimethyl-5alpha-cholesta-8,14,24-trien-3beta-ol + NADPH + H+ (R05639, EC 1.3.1.70). Catalysed by Delta14-sterol reductase (lamin-B receptor): EGR_06785.
  Cholesterol <=> Cholesterol ester. Acyl-CoA + Cholesterol <=> CoA + Cholesterol ester (R01461, EC 2.3.1.26). Catalysed by sterol O-acyltransferase: EGR_03337.
  Cholesterol ester => Cholesterol. Cholesterol ester + H2O <=> Cholesterol + Fatty acid (R01462, EC 3.1.1.13). Catalysed by lysosomal acid lipase/cholesteryl ester hydrolase: EGR_07639, EGR_10760; bile salt-stimulated lipase: EGR_11290.
